One subsystem of EMBL GEMs Brevibacterium linens BS258, a genome-scale metabolic model of Brevibacterium linens BS258: 3 reactions and 6 genes.
The model file names no subsystems; reactions are grouped by the subsystem or pathway that their identifiers have in BiGG, VMH, KEGG or MetaCyc, so a group may be only a fragment of its pathway.

- H2 + O2 + Phenylacetyl-CoA → 1,2-Dihydroxy-1,2-dihydrophenylacetyl-CoA in the cytosol. Phenylacetyl-CoA oxygenase/reductase, encoded by WP_062860507.1 and WP_062860508.1 and WP_062862702.1 and WP_082819220.1 and WP_082819518.1.
- H+ + L-Phenylalanine → CO2 + Phenethylamine in the cytosol. L-Phenylalanine carboxy-lyase (EC 4.1.1.53), encoded by WP_062861058.1.
- H2O + O2 + Phenethylamine → Hydrogen peroxide + Ammonium + Phenylacetaldehyde in the cytosol. Phenethylamine oxidase (EC 1.4.3.6), no gene assigned.

Genes: WP_062860507.1, WP_062860508.1, WP_062862702.1, WP_082819220.1, WP_082819518.1, WP_062861058.1

Subsystem: Phenylalanine metabolism